Galactose metabolism in Paenibacillus kribbensis

Class: Carbohydrate metabolism. Proteins placed by automatic annotation (unreviewed entries).

Member: galactokinase (EC 2.7.1.6). Genes: galK (B4V02_06640, A0A222WTN5)
  alpha-D-galactose + ATP = alpha-D-galactose 1-phosphate + ADP + H(+) [RHEA:13553]
Member: UDP-glucose--hexose-1-phosphate uridylyltransferase (EC 2.7.7.12). Genes: galT (B4V02_06650, A0A222WIW1)
  alpha-D-galactose 1-phosphate + UDP-alpha-D-glucose = alpha-D-glucose 1-phosphate + UDP-alpha-D-galactose [RHEA:13989]
Member: UDP-glucose 4-epimerase (EC 5.1.3.2). Genes: B4V02_06645 (A0A222WK77)
  UDP-alpha-D-glucose = UDP-alpha-D-galactose [RHEA:22168]
